# Photosynthesis > photophosphorylation > chlororespiration > NADH dehydrogenase-like (NDH) complex > electron donor-binding subcomplex E > component NdhV

Organism: Eucalyptus grandis
Source: MapMan bin assignment (PLAZA 5.0)

Genes assigned to this bin (1):
- LOC104456450 (hypothetical protein)

Identifier: 1.1.8.1.5.4
Parent bin: Photosynthesis > photophosphorylation > chlororespiration > NADH dehydrogenase-like (NDH) complex > electron donor-binding subcomplex E
